Pathway: Terpenoid backbone biosynthesis - Neisseria animalis
KEGG pathway naq00900
Organism: Neisseria animalis (Prokaryotes > Bacteria > Betaproteobacteria > Neisseria)
Genes are placed on KEGG's reference pathway by orthology. The organism may not use every step.
Class: Metabolism > Metabolism of terpenoids and polyketides

Terpenoids, also known as isoprenoids, are a large class of natural products consisting of isoprene (C5) units. There are two biosynthetic pathways, the mevalonate pathway and the non-mevalonate pathway or the MEP/DOXP pathway, for the terpenoid building blocks: isopentenyl diphosphate (IPP) and dimethylallyl diphosphate (DMAPP). The action of prenyltransferases then generates higher-order building blocks: geranyl diphosphate (GPP), farsenyl diphosphate (FPP), and geranylgeranyl diphosphate (GGPP), which are the precursors of monoterpenoids (C10), sesquiterpenoids (C15), and diterpenoids (C20), respectively. Condensation of these building blocks gives rise to the precursors of sterols (C30) and carotenoids (C40). The MEP/DOXP pathway is absent in higher animals and fungi, but in green plants the MEP/DOXP and mevalonate pathways co-exist in separate cellular compartments. The MEP/DOXP pathway, operating in the plastids, is responsible for the formation of essential oil monoterpenes and linalyl acetate, some sesquiterpenes, diterpenes, and carotenoids and phytol. The mevalonate pathway, operating in the cytosol, gives rise to triterpenes, sterols, and most sesquiterpenes.

[C5 isoprenoid biosynthesis, non-mevalonate pathway (module M00096, partly present)]
(1) D-Glyceraldehyde 3-phosphate + Pyruvate <=> 1-Deoxy-D-xylulose 5-phosphate. Pyruvate + D-Glyceraldehyde 3-phosphate <=> 1-Deoxy-D-xylulose 5-phosphate + CO2 (R05636, EC 2.2.1.7). Catalysed by 1-deoxy-D-xylulose-5-phosphate synthase: D0T90_02840.
(2) 1-Deoxy-D-xylulose 5-phosphate => 2-C-Methyl-D-erythritol 4-phosphate. 2-C-Methyl-D-erythritol 4-phosphate + NADP+ <=> 1-Deoxy-D-xylulose 5-phosphate + NADPH + H+ (R05688, EC 1.1.1.267). Catalysed by 1-deoxy-D-xylulose-5-phosphate reductoisomerase: D0T90_03995.
(3) 2-C-Methyl-D-erythritol 4-phosphate => 4-(Cytidine 5'-diphospho)-2-C-methyl-D-erythritol. 2-C-Methyl-D-erythritol 4-phosphate + CTP <=> 4-(Cytidine 5'-diphospho)-2-C-methyl-D-erythritol + Diphosphate (R05633, EC 2.7.7.60). Catalysed by 2-C-methyl-D-erythritol 4-phosphate cytidylyltransferase: D0T90_00535.
(4) 4-(Cytidine 5'-diphospho)-2-C-methyl-D-erythritol => 2-Phospho-4-(cytidine 5'-diphospho)-2-C-methyl-D-erythritol. 4-(Cytidine 5'-diphospho)-2-C-methyl-D-erythritol + ATP <=> 2-Phospho-4-(cytidine 5'-diphospho)-2-C-methyl-D-erythritol + ADP (R05634, EC 2.7.1.148). Catalysed by 4-diphosphocytidyl-2-C-methyl-D-erythritol kinase: D0T90_09510.
(5) 2-Phospho-4-(cytidine 5'-diphospho)-2-C-methyl-D-erythritol => 2-C-Methyl-D-erythritol 2,4-cyclodiphosphate. 2-Phospho-4-(cytidine 5'-diphospho)-2-C-methyl-D-erythritol <=> 2-C-Methyl-D-erythritol 2,4-cyclodiphosphate + CMP (R05637, EC 4.6.1.12). Catalysed by 2-C-methyl-D-erythritol 2,4-cyclodiphosphate synthase: D0T90_09420.
(6) 2-C-Methyl-D-erythritol 2,4-cyclodiphosphate => 1-Hydroxy-2-methyl-2-butenyl 4-diphosphate. 2-C-Methyl-D-erythritol 2,4-cyclodiphosphate + 2 Reduced ferredoxin <=> 1-Hydroxy-2-methyl-2-butenyl 4-diphosphate + H2O + 2 Oxidized ferredoxin (R08689, EC 1.17.7.1). Catalysed by (E)-4-hydroxy-3-methylbut-2-enyl-diphosphate synthase: D0T90_00900. Alternatively: 1-Hydroxy-2-methyl-2-butenyl 4-diphosphate + H2O + Oxidized flavodoxin <=> 2-C-Methyl-D-erythritol 2,4-cyclodiphosphate + Reduced flavodoxin (R10859, EC 1.17.7.3). Catalysed by (E)-4-hydroxy-3-methylbut-2-enyl-diphosphate synthase: D0T90_00900.
(7) 1-Hydroxy-2-methyl-2-butenyl 4-diphosphate => Isopentenyl diphosphate. 1-Hydroxy-2-methyl-2-butenyl 4-diphosphate + 2 Reduced ferredoxin + 2 H+ <=> Isopentenyl diphosphate + 2 Oxidized ferredoxin + H2O (R05884, EC 1.17.7.4). Catalysed by 4-hydroxy-3-methylbut-2-en-1-yl diphosphate reductase: D0T90_06545.
(8) Isopentenyl diphosphate <=> Dimethylallyl diphosphate. Reaction R01123. No gene is listed for this step.

[C10-C20 isoprenoid biosynthesis, bacteria (module M00364, partly present)]
(1) Dimethylallyl diphosphate + Isopentenyl diphosphate => Geranyl diphosphate. Dimethylallyl diphosphate + Isopentenyl diphosphate <=> Diphosphate + Geranyl diphosphate (R01658, EC 2.5.1.1). Catalysed by farnesyl diphosphate synthase: D0T90_04575.
(2) Geranyl diphosphate + Isopentenyl diphosphate => trans,trans-Farnesyl diphosphate. Geranyl diphosphate + Isopentenyl diphosphate <=> Diphosphate + trans,trans-Farnesyl diphosphate (R02003, EC 2.5.1.10). Catalysed by farnesyl diphosphate synthase: D0T90_04575.
(3) trans,trans-Farnesyl diphosphate + Isopentenyl diphosphate => Geranylgeranyl diphosphate. Reaction R02061. No gene is listed for this step.

[Further reactions]
trans-Anhydromevalonate 5-phosphate => Isopentenyl phosphate. trans-Anhydromevalonate 5-phosphate <=> Isopentenyl phosphate + CO2 (R12895, EC 4.1.1.126). Catalysed by flavin prenyltransferase: D0T90_04175.
1-Hydroxy-2-methyl-2-butenyl 4-diphosphate => Dimethylallyl diphosphate. Dimethylallyl diphosphate + 2 Oxidized ferredoxin + H2O <=> 1-Hydroxy-2-methyl-2-butenyl 4-diphosphate + 2 Reduced ferredoxin + 2 H+ (R08210, EC 1.17.7.4). Catalysed by 4-hydroxy-3-methylbut-2-en-1-yl diphosphate reductase: D0T90_06545.
trans,trans-Farnesyl diphosphate => di-trans,poly-cis-Undecaprenyl diphosphate. trans,trans-Farnesyl diphosphate + 8 Isopentenyl diphosphate <=> di-trans,poly-cis-Undecaprenyl diphosphate + 8 Diphosphate (R06447, EC 2.5.1.31). Catalysed by undecaprenyl diphosphate synthase: uppS (D0T90_04005).
trans,trans-Farnesyl diphosphate => all-trans-Octaprenyl diphosphate. trans,trans-Farnesyl diphosphate + 5 Isopentenyl diphosphate <=> all-trans-Octaprenyl diphosphate + 5 Diphosphate (R09248, EC 2.5.1.90). Catalysed by octaprenyl-diphosphate synthase: D0T90_09245.

[Compounds on the reference map, across all species]
Pyruvate; Acetyl-CoA; D-Glyceraldehyde 3-phosphate; Isopentenyl diphosphate; Dimethylallyl diphosphate; Acetoacetyl-CoA; Geranyl diphosphate; Geranylgeranyl diphosphate; (S)-3-Hydroxy-3-methylglutaryl-CoA; (R)-Mevalonate; trans,trans-Farnesyl diphosphate; (R)-5-Phosphomevalonate; (2E,6E)-Farnesol; (R)-5-Diphosphomevalonate; all-trans-Hexaprenyl diphosphate; cis-1,4-Polyisoprene; 2-trans,6-trans-Farnesal; all-trans-Nonaprenyl diphosphate; all-trans-Octaprenyl diphosphate; all-trans-Heptaprenyl diphosphate; Protein C-terminal S-farnesyl-L-cysteine; di-trans,poly-cis-Undecaprenyl diphosphate; Protein C-terminal S-farnesyl-L-cysteine methyl ester; Phytyl diphosphate; ditrans,polycis-Polyprenyl diphosphate; Polyprenol; 2-C-Methyl-D-erythritol 4-phosphate; 4-(Cytidine 5'-diphospho)-2-C-methyl-D-erythritol; 2-Phospho-4-(cytidine 5'-diphospho)-2-C-methyl-D-erythritol; 1-Deoxy-D-xylulose 5-phosphate; 2-C-Methyl-D-erythritol 2,4-cyclodiphosphate; 1-Hydroxy-2-methyl-2-butenyl 4-diphosphate; Isoprene; 2-cis,6-trans-Farnesyl diphosphate; all-trans-Decaprenyl diphosphate; trans,octacis-Decaprenyl diphosphate; Farnesylcysteine; 2-cis,6-cis-Farnesyl diphosphate; tritrans,heptacis-Undecaprenyl diphosphate; trans,polycis-Polyprenyl diphosphate; S-Farnesyl protein; trans,trans-Farnesyl phosphate; Isopentenyl phosphate; (R)-Mevalonate 3-phosphate; (R)-Mevalonate 3,5-bisphosphate; trans-Anhydromevalonate 5-phosphate

[Related pathways]
Glycolysis / Gluconeogenesis; Ubiquinone and other terpenoid-quinone biosynthesis; Cysteine and methionine metabolism; Carotenoid biosynthesis
